Glyoxylate cycle in Oceanococcus atlanticus

Class: Carbohydrate metabolism. Proteins placed by automatic annotation (unreviewed entries).

Sub-pathway: (S)-malate from isocitrate
Step 2 of 2: malate synthase (EC 2.3.3.9). Genes: glcB (ATO7_13263, A0A1Y1SCC5)
  glyoxylate + acetyl-CoA + H2O = (S)-malate + CoA + H(+) [RHEA:18181]
